FoF1-type ATP synthase in Trichocoleus desertorum NBK24

Genome GCF_030409055.1 (Cyanobacteriota); 8 of 12 orthologous groups present.

- AtpA, FoF1-type ATP synthase, alpha subunit (COG0056; EC 7.1.2.2): PH595_RS05340 (WP_290226937.1, 505 aa)
- AtpD, FoF1-type ATP synthase, beta subunit (COG0055; EC 7.1.2.2): PH595_RS10330 (WP_290228036.1, 485 aa)
- AtpG, FoF1-type ATP synthase, gamma subunit (COG0224; EC 7.1.2.2): PH595_RS05345 (WP_290226938.1, 315 aa)
- AtpH, FoF1-type ATP synthase, delta subunit (COG0712; EC 7.1.2.2): PH595_RS05335 (WP_290226936.1, 185 aa)
- AtpC, FoF1-type ATP synthase, epsilon subunit (COG0355; EC 7.1.2.2): PH595_RS10325 (WP_290228035.1, 137 aa)
- AtpB, FoF1-type ATP synthase, membrane subunit a (COG0356; EC 7.1.2.2): PH595_RS05315 (WP_315871023.1, 253 aa)
- AtpF, FoF1-type ATP synthase, membrane subunit b or b' (COG0711; EC 7.1.2.2): PH595_RS05325 (WP_290226933.1, 160 aa), PH595_RS05330 (WP_290226934.1, 187 aa)
- Atp1, FoF1-type ATP synthase subunit Atp1, cyanobacterial family (COG5756; EC 7.1.2.2): PH595_RS05310 (WP_290226930.1, 145 aa)
Not found in this genome: AtpE (COG0636), AtpI (COG3312), AtpZ (COG5336), AtpR (COG5757)
